Energy Metabolism in Thiolapillus brandeum Hiromi 1
Subsystem of EMBL GEMs Thiolapillus brandeum Hiromi 1, a genome-scale metabolic model of Thiolapillus brandeum Hiromi 1. It holds 3 reactions and 1 gene.
The model file names no subsystems; reactions are grouped by the subsystem or pathway that their identifiers have in BiGG, VMH, KEGG or MetaCyc, so a group may be only a fragment of its pathway.

1. Quinon:iron(III) oxidoreductase
   2 Fe3+ [extracellular space] + Ubiquinol [cytosol] -> 2 Fe2+ [extracellular space] + 2 H+ [extracellular space] + Ubiquinone [cytosol]

2. Flavodoxin : nadp reductase
   2 Flavodoxin reduced + H+ + NADH + 2 NADP+ <-> 2 Flavodoxin semi oxidized + NAD+ + 2 NADPH  (cytosol)

3. NADH dehydrogenase
   3 H+ [cytosol] + NADH [cytosol] + Ubiquinone [cytosol] -> NAD+ [cytosol] + 2 H+ [extracellular space] + Ubiquinol [cytosol]
   Genes: WP_041066639.1